AGORA2 Enterococcus faecalis ERR2221346: Fructose and mannose metabolism
Organism: Enterococcus faecalis ERR2221346
10 reactions and 9 genes.

- D-Fructose 1-phosphate <-> Dihydroxyacetone phosphate + D-Glyceraldehyde in the cytosol. D-Fructose 1-Phosphate D-Glyceraldehyde-3-Phosphate-Lyase (EC 4.1.2.13), encoded by ERR2221346.contigs.RAST.CDS.2356.
- L-Rhamnulose 1-phosphate <-> Dihydroxyacetone phosphate + (S)-lactaldehyde in the cytosol. Rhamnulose-1-phosphate aldolase (EC 4.1.2.19), encoded by ERR2221346.contigs.RAST.CDS.1561.
- ATP + D-Mannose -> ADP + H+ + D-Mannose 6-phosphate in the cytosol. Hexokinase (D-Mannose:ATP) (EC 2.7.1.1, 2.7.1.7), no gene assigned.
- D-Mannose 6-phosphate <-> D-Fructose 6-phosphate in the cytosol. Mannose-6-Phosphate Isomerase (EC 5.3.1.8), encoded by ERR2221346.contigs.RAST.CDS.1421.
- D-Mannitol 1-phosphate + NAD+ <-> D-Fructose 6-phosphate + H+ + NADH in the cytosol. mannitol-1-phosphate 5-dehydrogenase (EC 1.1.1.17), encoded by ERR2221346.contigs.RAST.CDS.1537.
- NAD+ + D-Sorbitol 6-phosphate <-> D-Fructose 6-phosphate + H+ + NADH in the cytosol. sorbitol-6-phosphate dehydrogenase (EC 1.1.1.140), encoded by ERR2221346.contigs.RAST.CDS.991.
- D-Mannose 1-phosphate <-> D-Mannose 6-phosphate in the cytosol. Phosphomannomutase (EC 5.4.2.8), encoded by ERR2221346.contigs.RAST.CDS.1300.
- ATP + D-Fructose -> ADP + D-Fructose 6-phosphate + H+ in the cytosol. Hexokinase (D-Fructose:ATP) (EC 2.7.1.1, 2.7.1.4), encoded by ERR2221346.contigs.RAST.CDS.2366.
- L-Rhamnose <-> L-Rhamnulose in the cytosol. L-rhamnose isomerase (EC 5.3.1.14), encoded by ERR2221346.contigs.RAST.CDS.1560.
- ATP + L-Rhamnulose -> ADP + H+ + L-Rhamnulose 1-phosphate in the cytosol. rhamnulokinase (EC 2.7.1.5), encoded by ERR2221346.contigs.RAST.CDS.1559.